GDP-L-fucose biosynthesis via de novo pathway in Blastomonas ursincola

Class: Nucleotide-sugar biosynthesis. Proteins placed by automatic annotation (unreviewed entries).

Sub-pathway: GDP-L-fucose from GDP-alpha-D-mannose
Step 2 of 2: GDP-L-fucose synthase (EC 1.1.1.271). Genes: fcl (FG486_17815, A0A7V8RGV0)
  GDP-beta-L-fucose + NADP(+) = GDP-4-dehydro-alpha-D-rhamnose + NADPH + H(+) [RHEA:18885]
